Organism: Chara braunii
Source: MapMan bin assignment (PLAZA 5.0)

Genes assigned to this bin (1):
- CBR_g32063

MapMan bin: Redox homeostasis > thiol-based redox regulation > thioredoxin reductase activities > ferredoxin-dependent thioredoxin reductase (FTR) complex > subunit alpha
Identifier: 10.4.1.2.1
Parent bin: Redox homeostasis > thiol-based redox regulation > thioredoxin reductase activities > ferredoxin-dependent thioredoxin reductase (FTR) complex
